Pathway: MAPK signaling pathway - plant - Vigna umbellata (ricebean)
KEGG pathway vum04016
Organism: Vigna umbellata (ricebean) (Eukaryotes > Plants > Eudicots > Pea family)
Derived from the reference map by orthology, which does not show that the pathway is active here.
Only part of this genome's gene assignments is listed here.
Class: Environmental Information Processing > Signal transduction

Mitogen-activated protein kinase (MAPK) cascades, the evolutionarily conserved signaling modules in all eukaryotes, serve in transducing extracellular signals to the nucleus or cytoplasm for appropriate cellular responses, including cell division, differentiation, programmed cell death, and adaption to various stresses. In plant, several cascades are triggered by different biotic and abiotic stress stimuli such as pathogen infection, wounding, low temperature, drought, osmotic shock, high salinity, and reactive oxygen species. MAPK pathways also play pivotal roles in processes such as hormonal and developmental signaling. Multiple functional pathways initiated from distinct receptors often share the same kinase components while maintaining their signaling specificity. In contrast to those of animals and fungi, all the plant MAPK genes that have been reported belong to extracellular signal-regulated kinase (ERK) subfamily.

## Interactions and regulation (reference wiring, genes placed by orthology)
  The complex of FLS2 + BAK1/124834630 [BAK1]/124834632 [BAK1] indirectly activates MEKK1/124838824 [MEKK1].
  MEKK1/124838824 [MEKK1] activates MKK2/124839286 [MKK2] by phosphorylation.
  MKK2/124839286 [MKK2] activates 124828527 [MPK4]/124839907 [MPK4] by phosphorylation.
  The complex of MEKK1/124838824 [MEKK1] + FLS2 + BAK1/124834630 [BAK1]/124834632 [BAK1] indirectly activates MEKK1/124838824 [MEKK1].
  124835868 [MKK4_5] activates MEKK1/124838824 [MEKK1] and MPK3/MPK10 by phosphorylation.
  MPK3/MPK10 indirectly activates 124827292 [WRKY29].
  MPK3/MPK10 activates ACS6/124833932 [ACS1_2_6]/124845029 [ACS1_2_6] by phosphorylation.
  124830848 [OXI1]/124837915 [OXI1] indirectly activates NDPK2 group (NDPK2, NDPK1, 124824205 [ndk], 124824207 [ndk]), MPK3/MPK10 and NP2/124847994 [ANP1].
  NP2/124847994 [ANP1] activates 124835868 [MKK4_5] by phosphorylation.
  NDPK2 group activates MPK3/MPK10 by phosphorylation.
  RTE1 activates ETR1 group (ETR1, 124837853 [ETR], 124842242 [ETR], 124844315 [ETR]).
  ETR1 group activates 124828734 [CTR1]/124831875 [CTR1].
  MKK3 activates MPK7/124834218 [MPK1_2] by phosphorylation.
  MPK7/124834218 [MPK1_2] indirectly induces expression of 124831097 [PR1]/124831155 [PR1]/124844851 [PR1].
  MKK3 activates MPK10 by phosphorylation.
  MPK10 inhibits 124830081 [MYC2] by phosphorylation.
  124830081 [MYC2] represses expression of 124832263 [CHIB] group (124832263 [CHIB], 124835308 [CHIB], 124835785 [CHIB], 124845813 [CHIB], 124845814 [CHIB], 124848308 [CHIB]).
  LOC124830120 induces expression of 124832263 [CHIB] group.
  PYL4/124822110 [PYL]/124829518 [PYL] inhibits 124823557 [PP2C] group (124823557 [PP2C], 124823807 [PP2C], 124823808 [PP2C], 124823934 [PP2C], 124827810 [PP2C], 124829463 [PP2C], 124829467 [PP2C], 124831894 [PP2C], 124839285 [PP2C], 124841304 [PP2C], 124841305 [PP2C], 124845838 [PP2C], 124846955 [PP2C]).
  124823557 [PP2C] group inhibits 124820121 [SNRK2] group (124820121 [SNRK2], 124820883 [SNRK2], 124828170 [SNRK2], 124835300 [SNRK2], 124837340 [SNRK2], 124837880 [SNRK2], 124839027 [SNRK2], 124841176 [SNRK2], 124845348 [SNRK2], 124846116 [SNRK2], 124846756 [SNRK2], 124847007 [SNRK2]) by dephosphorylation.
  124820121 [SNRK2] group indirectly activates 124823996 [MAPKKK17_18]/124831242 [MAPKKK17_18]/124838387 [MAPKKK17_18].
  124823996 [MAPKKK17_18]/124831242 [MAPKKK17_18]/124838387 [MAPKKK17_18] activates MKK3.
  MKK2/124839286 [MKK2] activates MPK10/124828527 [MPK4]/124839907 [MPK4] by phosphorylation.
  124844652 [CALM] activates 124829080 [MPK8]/124832021 [MPK8].
  MKK3 activates 124829080 [MPK8]/124832021 [MPK8] by phosphorylation.
  124845869 [EPF1_2] activates ERL1/124828477 [ER]/124840227 [ER].
  ERL1/124828477 [ER]/124840227 [ER] activates YDA/124837467 [YDA]/124841151 [YDA].
  YDA/124837467 [YDA]/124841151 [YDA] activates 124835868 [MKK4_5] by phosphorylation.
  MPK3/MPK10 inhibits 124841315 [SPCH] by phosphorylation.

## Genes
  124824205: nucleoside diphosphate kinase III, chloroplastic/mitochondrial-like [K00940; EC 2.7.4.6]
  124824207: nucleoside diphosphate kinase III, chloroplastic/mitochondrial-like [K00940; EC 2.7.4.6]
  NDPK2 (124837905): nucleoside diphosphate kinase 2, chloroplastic isoform X1 [K00940; EC 2.7.4.6]
  NDPK1 (124842696): nucleoside diphosphate kinase 1 [K00940; EC 2.7.4.6]
  124844652: calmodulin-like protein 11 [K02183]
  124845211: catalase [K03781; EC 1.11.1.6]
  124845483: catalase-3 [K03781; EC 1.11.1.6]
  124835868: LOW QUALITY PROTEIN: mitogen-activated protein kinase kinase 5-like [K13413; EC 2.7.12.2]
  MEKK1 (124829897): mitogen-activated protein kinase kinase kinase 1-like isoform X1 [K13414; EC 2.7.11.25]
  124838824: mitogen-activated protein kinase kinase kinase 1-like [K13414; EC 2.7.11.25]
  124834630: BRASSINOSTEROID INSENSITIVE 1-associated receptor kinase 1-like isoform X1 [K13416; EC 2.7.10.1, 2.7.11.1]
  124834632: BRASSINOSTEROID INSENSITIVE 1-associated receptor kinase 1-like [K13416; EC 2.7.10.1, 2.7.11.1]
  BAK1 (124839466): LOW QUALITY PROTEIN: BRASSINOSTEROID INSENSITIVE 1-associated receptor kinase 1-like [K13416; EC 2.7.10.1, 2.7.11.1]
  FLS2 (124849126): LRR receptor-like serine/threonine-protein kinase FLS2 [K13420; EC 2.7.11.1]
  124830081: transcription factor MYC2-like [K13422]
  124823866: probable WRKY transcription factor 33 isoform X1 [K13424]
  124827292: WRKY transcription factor 29 [K13426]
  124831097: basic form of pathogenesis-related protein 1-like [K13449]
  124831155: LOW QUALITY PROTEIN: pathogenesis-related protein 1-like [K13449]
  124844851: basic form of pathogenesis-related protein 1-like [K13449]
  124822110: abscisic acid receptor PYR1-like [K14496]
  124829518: abscisic acid receptor PYL9-like [K14496]
  PYL4 (124847799): abscisic acid receptor PYL4-like [K14496]
  124823557: protein phosphatase 2C 56-like [K14497; EC 3.1.3.16]
  124823807: protein phosphatase 2C 77-like [K14497; EC 3.1.3.16]
  124823808: protein phosphatase 2C 16-like [K14497; EC 3.1.3.16]
  124823934: protein phosphatase 2C 37-like [K14497; EC 3.1.3.16]
  124827810: protein phosphatase 2C 77-like [K14497; EC 3.1.3.16]
  124829463: protein phosphatase 2C 77-like [K14497; EC 3.1.3.16]
  124829467: protein phosphatase 2C 53-like [K14497; EC 3.1.3.16]
  124831894: protein phosphatase 2C 37-like isoform X1 [K14497; EC 3.1.3.16]
  124839285: protein phosphatase 2C 53-like [K14497; EC 3.1.3.16]
  124841304: protein phosphatase 2C 51-like isoform X1 [K14497; EC 3.1.3.16]
  124841305: protein phosphatase 2C 51-like [K14497; EC 3.1.3.16]
  124845838: probable protein phosphatase 2C 6 [K14497; EC 3.1.3.16]
  124846955: probable protein phosphatase 2C 8 [K14497; EC 3.1.3.16]
  124820121: serine/threonine-protein kinase SAPK3-like isoform X1 [K14498; EC 2.7.11.1]
  124820883: serine/threonine-protein kinase SRK2A isoform X1 [K14498; EC 2.7.11.1]
  124828170: serine/threonine-protein kinase SAPK2 [K14498; EC 2.7.11.1]
  124835300: serine/threonine-protein kinase SRK2I-like [K14498; EC 2.7.11.1]
  124837340: serine/threonine-protein kinase SRK2A-like [K14498; EC 2.7.11.1]
  124837880: serine/threonine-protein kinase SRK2E isoform X1 [K14498; EC 2.7.11.1]
  124839027: serine/threonine-protein kinase SRK2A-like [K14498; EC 2.7.11.1]
  124841176: serine/threonine-protein kinase SRK2A-like isoform X1 [K14498; EC 2.7.11.1]
  124845348: serine/threonine-protein kinase SRK2E-like isoform X1 [K14498; EC 2.7.11.1]
  124846116: serine/threonine-protein kinase SRK2E-like [K14498; EC 2.7.11.1]
  124846756: serine/threonine-protein kinase SAPK2-like [K14498; EC 2.7.11.1]
  124847007: serine/threonine-protein kinase SRK2E-like [K14498; EC 2.7.11.1]
  ETR1 (124825852): ethylene receptor isoform X1 [K14509; EC 2.7.13.-]
  124837853: protein EIN4-like [K14509; EC 2.7.13.-]
  124842242: ethylene response sensor 1-like [K14509; EC 2.7.13.-]
  124844315: ethylene receptor 2-like [K14509; EC 2.7.13.-]
  124828734: serine/threonine-protein kinase CTR1-like [K14510; EC 2.7.11.1]
  124831875: serine/threonine-protein kinase CTR1-like [K14510; EC 2.7.11.1]
  MPK10 (124822742): LOW QUALITY PROTEIN: mitogen-activated protein kinase homolog MMK1-like [K14512; EC 2.7.11.24]
  LOC124830120 (124830120): ethylene-responsive transcription factor 1 [K14516]
  124826426: copper-transporting ATPase HMA4-like [K17686; EC 7.2.2.8]
  124830511: probable copper-transporting ATPase HMA5 [K17686; EC 7.2.2.8]
  124830512: probable copper-transporting ATPase HMA5 [K17686; EC 7.2.2.8]
  124835147: probable copper-transporting ATPase HMA5 [K17686; EC 7.2.2.8]
  124838895: copper-transporting ATPase RAN1 [K17686; EC 7.2.2.8]
  124842757: copper-transporting ATPase RAN1-like [K17686; EC 7.2.2.8]
  PAA1 (124847416): copper-transporting ATPase PAA1, chloroplastic isoform X1 [K17686; EC 7.2.2.8]
  124834218: mitogen-activated protein kinase homolog 1 [K20535; EC 2.7.11.24]
  MPK3 (124838305): mitogen-activated protein kinase 3 [K20536; EC 2.7.11.24]
  MPK7 (124823202): mitogen-activated protein kinase 4 isoform X1 [K20537; EC 2.7.11.24]
  124829080: mitogen-activated protein kinase 9-like isoform X1 [K20538; EC 2.7.11.24]
  124832021: mitogen-activated protein kinase 9-like [K20538; EC 2.7.11.24]
  124832263: endochitinase [K20547; EC 3.2.1.14]
  124835308: endochitinase-like [K20547; EC 3.2.1.14]
  124835785: endochitinase-like [K20547; EC 3.2.1.14]
  124845813: endochitinase-like [K20547; EC 3.2.1.14]
  124845814: endochitinase-like [K20547; EC 3.2.1.14]
  124848308: endochitinase-like [K20547; EC 3.2.1.14]
  124828378: 5'-3' exoribonuclease 4-like [K20553; EC 3.1.13.-]
  124841315: transcription factor SPEECHLESS [K20558]
  124828527: mitogen-activated protein kinase homolog MMK2 [K20600; EC 2.7.11.24]
  124839907: mitogen-activated protein kinase homolog MMK2-like [K20600; EC 2.7.11.24]
  MKK2 (124823559): mitogen-activated protein kinase kinase 2-like [K20603; EC 2.7.12.2]
  124839286: mitogen-activated protein kinase kinase 2-like isoform X1 [K20603; EC 2.7.12.2]
  NP2 (124846675): mitogen-activated protein kinase kinase kinase ANP1-like isoform X1 [K20606; EC 2.7.11.25]
  124847994: mitogen-activated protein kinase kinase kinase NPK1-like [K20606; EC 2.7.11.25]
  MKK3 (124823618): mitogen-activated protein kinase kinase 3 [K20607; EC 2.7.12.2]
  124830848: LOW QUALITY PROTEIN: serine/threonine-protein kinase OXI1-like [K20714; EC 2.7.11.1]
  124837915: serine/threonine-protein kinase OXI1-like [K20714; EC 2.7.11.1]
  124823996: mitogen-activated protein kinase kinase kinase 18-like [K20716]
  124831242: mitogen-activated protein kinase kinase kinase 18-like [K20716]
  124838387: mitogen-activated protein kinase kinase kinase 17-like [K20716]
  YDA (124830554): mitogen-activated protein kinase kinase kinase YODA-like [K20717; EC 2.7.11.25]
  124837467: mitogen-activated protein kinase kinase kinase YODA-like [K20717; EC 2.7.11.25]
  124841151: mitogen-activated protein kinase kinase kinase YODA-like [K20717; EC 2.7.11.25]
  124828477: LRR receptor-like serine/threonine-protein kinase ERL1 [K20718; EC 2.7.11.1]
  ERL1 (124836099): LRR receptor-like serine/threonine-protein kinase ERL1 [K20718; EC 2.7.11.1]
  124840227: LRR receptor-like serine/threonine-protein kinase ERECTA isoform X1 [K20718; EC 2.7.11.1]
  RTE1 (124828993): protein REVERSION-TO-ETHYLENE SENSITIVITY1 [K20726]
  124845869: protein EPIDERMAL PATTERNING FACTOR 1/2 [K20729]
  ACS6 (124827298): 1-aminocyclopropane-1-carboxylate synthase [K20772; EC 4.4.1.14]
  124833932: 1-aminocyclopropane-1-carboxylate synthase-like [K20772; EC 4.4.1.14]
  124845029: 1-aminocyclopropane-1-carboxylate synthase-like [K20772; EC 4.4.1.14]
